# Amino sugar and nucleotide sugar metabolism - Herbaspirillum seropedicae SmR1
KEGG pathway hse00520
Organism: Herbaspirillum seropedicae SmR1 (Prokaryotes > Bacteria > Betaproteobacteria > Herbaspirillum)
Derived from the reference map by orthology, which does not show that the pathway is active here.
Class: Metabolism > Glycan biosynthesis and metabolism

UDP-MurNAc biosynthesis, Fru-6P => UDP-MurNAc (module M00995, complete in this genome):
1) D-Fructose 6-phosphate => D-Glucosamine 6-phosphate. L-Glutamine + D-Fructose 6-phosphate <=> L-Glutamate + D-Glucosamine 6-phosphate (R00768, EC 2.6.1.16). Catalysed by glutamine---fructose-6-phosphate transaminase (isomerizing): glmS (Hsero_4556), glmS (Hsero_4426).
2) D-Glucosamine 6-phosphate <=> alpha-D-Glucosamine 1-phosphate. alpha-D-Glucosamine 1-phosphate <=> D-Glucosamine 6-phosphate (R02060, EC 5.4.2.10). Catalysed by phosphoglucosamine mutase: mrsA (Hsero_1385).
3) alpha-D-Glucosamine 1-phosphate => N-Acetyl-alpha-D-glucosamine 1-phosphate. Acetyl-CoA + alpha-D-Glucosamine 1-phosphate <=> CoA + N-Acetyl-alpha-D-glucosamine 1-phosphate (R05332, EC 2.3.1.157). Catalysed by bifunctional UDP-N-acetylglucosamine pyrophosphorylase / glucosamine-1-phosphate N-acetyltransferase: glmU (Hsero_4423).
4) N-Acetyl-alpha-D-glucosamine 1-phosphate => UDP-N-acetyl-alpha-D-glucosamine. UTP + N-Acetyl-alpha-D-glucosamine 1-phosphate <=> Diphosphate + UDP-N-acetyl-alpha-D-glucosamine (R00416, EC 2.7.7.23). Catalysed by bifunctional UDP-N-acetylglucosamine pyrophosphorylase / glucosamine-1-phosphate N-acetyltransferase: glmU.
5) UDP-N-acetyl-alpha-D-glucosamine => UDP-N-acetyl-3-(1-carboxyvinyl)-D-glucosamine. Phosphoenolpyruvate + UDP-N-acetyl-alpha-D-glucosamine <=> UDP-N-acetyl-3-(1-carboxyvinyl)-D-glucosamine + Orthophosphate (R00660, EC 2.5.1.7). Catalysed by UDP-N-acetylglucosamine 1-carboxyvinyltransferase: murA (Hsero_4502), murA (Hsero_4071).
6) UDP-N-acetyl-3-(1-carboxyvinyl)-D-glucosamine => UDP-N-acetylmuramate. UDP-N-acetylmuramate + NAD+ <=> UDP-N-acetyl-3-(1-carboxyvinyl)-D-glucosamine + NADH + H+ (R03191, EC 1.3.1.98). Catalysed by UDP-N-acetylmuramate dehydrogenase: murB (Hsero_1426). Alternatively: UDP-N-acetylmuramate + NADP+ <=> UDP-N-acetyl-3-(1-carboxyvinyl)-D-glucosamine + NADPH + H+ (R03192, EC 1.3.1.98). Catalysed by UDP-N-acetylmuramate dehydrogenase: murB.

UDP-MurNAc biosynthesis, anhMurNAc => UDP-MurNAc (module M00996, complete in this genome):
1) 1,6-Anhydro-N-acetyl-beta-muramate => N-Acetylmuramic acid 6-phosphate. ATP + 1,6-Anhydro-N-acetyl-beta-muramate + H2O <=> ADP + N-Acetylmuramic acid 6-phosphate (R12755, EC 2.7.1.170). Catalysed by anhydro-N-acetylmuramic acid kinase: Hsero_0405.
2) N-Acetylmuramic acid 6-phosphate => N-Acetylmuramate. N-Acetylmuramic acid 6-phosphate + H2O <=> N-Acetylmuramate + Orthophosphate (R11785, EC 3.1.3.105). Catalysed by N-acetyl-D-muramate 6-phosphate phosphatase: gph (Hsero_3698).
3) N-Acetylmuramate => N-Acetylmuramic acid alpha-1-phosphate. N-Acetylmuramate + ATP <=> N-Acetylmuramic acid alpha-1-phosphate + ADP (R11024, EC 2.7.1.221). Catalysed by N-acetylmuramate 1-kinase: Hsero_0704.
4) N-Acetylmuramic acid alpha-1-phosphate => UDP-N-acetylmuramate. N-Acetylmuramic acid alpha-1-phosphate + UTP <=> UDP-N-acetylmuramate + Diphosphate (R11025, EC 2.7.7.99). Catalysed by N-acetyl-alpha-D-muramate 1-phosphate uridylyltransferase: Hsero_0703.

UDP-Glc biosynthesis, Glc => UDP-Glc (module M00549, complete in this genome):
1) alpha-D-Glucose => alpha-D-Glucose 6-phosphate. ATP + alpha-D-Glucose <=> ADP + alpha-D-Glucose 6-phosphate (R01786, EC 2.7.1.2). Catalysed by glucokinase: glk (Hsero_3580).
2) alpha-D-Glucose 6-phosphate <=> D-Glucose 1-phosphate. D-Glucose 1-phosphate <=> alpha-D-Glucose 6-phosphate (R00959, EC 5.4.2.2). Catalysed by phosphoglucomutase: pgm (Hsero_2663); phosphomannomutase / phosphoglucomutase: cpsG (Hsero_0472).
3) D-Glucose 1-phosphate <=> UDP-glucose. UTP + D-Glucose 1-phosphate <=> Diphosphate + UDP-glucose (R00289, EC 2.7.7.9). Catalysed by UTP--glucose-1-phosphate uridylyltransferase: galU (Hsero_2168), galU (Hsero_2666).

GDP-Man biosynthesis, Fru-6P => GDP-Man (module M01000, complete in this genome):
1) D-Fructose 6-phosphate <=> D-Mannose 6-phosphate. D-Mannose 6-phosphate <=> D-Fructose 6-phosphate (R00772, EC 5.3.1.8). Catalysed by mannose-1-phosphate guanylyltransferase / mannose-6-phosphate isomerase: epsQ (Hsero_2001).
2) D-Mannose 6-phosphate <=> D-Mannose 1-phosphate (R01818, EC 5.4.2.8). Catalysed by phosphomannomutase / phosphoglucomutase: cpsG.
3) D-Mannose 1-phosphate <=> GDP-mannose. GTP + D-Mannose 1-phosphate <=> Diphosphate + GDP-mannose (R00885, EC 2.7.7.13). Catalysed by mannose-1-phosphate guanylyltransferase / mannose-6-phosphate isomerase: epsQ.

Further reactions:
- UDP-glucose => UDP-glucuronate. UDP-glucose + H2O + 2 NAD+ <=> UDP-glucuronate + 2 NADH + 2 H+ (R00286, EC 1.1.1.22). Catalysed by UDPglucose 6-dehydrogenase: ugd (Hsero_2003), ugdH (Hsero_3685).
- UDP-glucose <=> UDP-alpha-D-galactose (R00291, EC 5.1.3.2). Catalysed by UDP-glucose 4-epimerase: galE (Hsero_2010), galE (Hsero_4409), Hsero_4198.
- UDP-N-acetyl-alpha-D-glucosamine <=> UDP-N-acetyl-D-galactosamine (R00418, EC 5.1.3.7). Catalysed by UDP-N-acetylglucosamine/UDP-N-acetyl-alpha-D-glucosaminouronate 4-epimerase: galE (Hsero_4194), galE (Hsero_2737).
- UDP-N-acetyl-alpha-D-glucosamine <=> UDP-N-acetyl-D-mannosamine (R00420, EC 5.1.3.14). Catalysed by UDP-N-acetylglucosamine 2-epimerase (non-hydrolysing): wecB (Hsero_2743).
- N-Acetyl-D-glucosamine 6-phosphate => D-Glucosamine 6-phosphate. N-Acetyl-D-glucosamine 6-phosphate + H2O <=> D-Glucosamine 6-phosphate + Acetate (R02059, EC 3.5.1.25). Catalysed by N-acetylglucosamine-6-phosphate deacetylase: nagA (Hsero_4555).
- N-Acetyl-D-glucosamine => N-Acetyl-alpha-D-glucosamine 1-phosphate. N-Acetyl-D-glucosamine + ATP <=> N-Acetyl-alpha-D-glucosamine 1-phosphate + ADP (R08968, EC 2.7.1.162, 2.7.1.-). Catalysed by N-acetylmuramate 1-kinase: Hsero_0704.
- D-Glucosamine => D-Glucosamine 6-phosphate. ATP + D-Glucosamine <=> ADP + D-Glucosamine 6-phosphate (R01961, EC 2.7.1.8). Catalysed by glucosamine kinase: nagK (Hsero_4554).
- Chitobiose => N-Acetyl-D-glucosamine. Chitobiose + H2O <=> 2 N-Acetyl-D-glucosamine (R00022, EC 3.2.1.52). Catalysed by beta-N-acetylhexosaminidase: Hsero_1941.
- alpha-D-Glucose 6-phosphate <=> beta-D-Fructose 6-phosphate (R02740, EC 5.3.1.9). Catalysed by glucose-6-phosphate isomerase: pgi (Hsero_1099), pgi (Hsero_2497).
- alpha-D-Glucose 6-phosphate <=> D-Fructose 6-phosphate (R13199, EC 5.3.1.9). Catalysed by glucose-6-phosphate isomerase: pgi.
- D-Mannose => D-Mannose 6-phosphate. Protein N(pi)-phospho-L-histidine + D-Mannose <=> Protein histidine + D-Mannose 6-phosphate (R02630, EC 2.7.1.191). Catalysed by mannose PTS system EIIA component: pts (Hsero_0088).
- GDP-L-fucose <=> GDP-4-dehydro-6-deoxy-D-mannose. GDP-L-fucose + NADP+ <=> GDP-4-dehydro-6-deoxy-D-mannose + NADPH + H+ (R05692, EC 1.1.1.271). Catalysed by GDP-L-fucose synthase: wcaG (Hsero_4414).
- D-Fructose => D-Fructose 6-phosphate. ATP + D-Fructose <=> ADP + D-Fructose 6-phosphate (R00760, EC 2.7.1.4). Catalysed by fructokinase: pfkB (Hsero_0438).

Other genes on the map:
- Hsero_4195: dehydrogenase protein [K13020; EC 1.1.1.335]
- wecE (Hsero_4197): lipopolysaccharide biosynthesis protein [K13017; EC 2.6.1.98]
- Hsero_4196: acetyltransferase (isoleucine patch superfamily) protein [K13018; EC 2.3.1.201]
- wecC (Hsero_4193): NDP-N-acetyl-D-mannosaminuronate dehydrogenase protein [K02474; EC 1.1.1.136, 1.1.1.-]
- wecC (Hsero_2736): UDP-N-acetyl-D-mannosaminuronate dehydrogenase protein [K02474; EC 1.1.1.136, 1.1.1.-]
- galT (Hsero_4219): galactose-1-phosphate uridylyltransferase protein [K15894; EC 4.2.1.115]
- pmrF (Hsero_2087): polymixin resistance glycosyltransferase transmembrane protein [K10012; EC 2.4.2.53]
- Hsero_2084: xylanase/chitin deacetylase protein [K13014; EC 3.5.1.-]
- Hsero_2860: pyridoxal phosphate-dependent aminotransferase protein [K13010; EC 2.6.1.102]
- Hsero_4199: DegT/DnrJ/EryC1/StrS aminotransferase family protein [K13010; EC 2.6.1.102]
- rfbG (Hsero_4408): CDP-glucose-4,6-dehydratase protein [K01709; EC 4.2.1.45]
- Hsero_3326: ATPase with chaperone activity, ATP-binding subunit protein [K00523; EC 1.17.1.1]

Modules complete in this genome:
- UDP-Glc biosynthesis, Glc => UDP-Glc (M00549)
- UDP-GlcNAc biosynthesis, prokaryotes, Fru-6P => UDP-GlcNAc (M00909)
- UDP-MurNAc biosynthesis, Fru-6P => UDP-MurNAc (M00995)
- UDP-MurNAc biosynthesis, anhMurNAc => UDP-MurNAc (M00996)
- GDP-Man biosynthesis, Fru-6P => GDP-Man (M01000)
